L-arabinose degradation via L-ribulose in Salisediminibacterium halotolerans

Class: Carbohydrate degradation. Proteins placed by automatic annotation (unreviewed entries).

Sub-pathway: D-xylulose 5-phosphate from L-arabinose (bacterial route)
Step 1 of 3: L-arabinose isomerase (EC 5.3.1.4). Genes: araA (SAMN05444126_13713, A0A1H9WL77)
  beta-L-arabinopyranose = L-ribulose [RHEA:14821]
Step 2 of 3: ribulokinase (EC 2.7.1.16). Genes: araB (SAMN05444126_13712, A0A1H9WKC8)
  D-ribulose + ATP = D-ribulose 5-phosphate + ADP + H(+) [RHEA:17601]
  L-ribulose + ATP = L-ribulose 5-phosphate + ADP + H(+) [RHEA:22072]
